A KEGG organism pathway
Organism: Rhinolophus hipposideros (lesser horseshoe bat) (Eukaryotes > Animals > Mammals > Chiroptera)
Projected from a reference pathway through KEGG orthologs, so not all of it need apply to this organism.
Only part of this genome's gene assignments is listed here.

Reaction sequence 1
(1) Triacylglycerol => 1,2-Diacyl-sn-glycerol. Triacylglycerol + H2O <=> 1,2-Diacyl-sn-glycerol + Fatty acid (R02250, EC 3.1.1.3). Catalysed by bile salt-stimulated lipase: CEL (308504678); patatin-like phospholipase domain-containing protein 3: PNPLA3 (308501586); pancreatic triacylglycerol lipase: PNLIP (308508220); pancreatic lipase-related protein 1: LOC308508231 (308508231); pancreatic lipase-related protein 2: LOC308508230 (308508230); endothelial lipase: LIPG (308509772).
(2) 1,2-Diacyl-sn-glycerol => 1-Acylglycerol. 1,2-Diacyl-sn-glycerol + H2O <=> 1-Acylglycerol + Fatty acid (R02687, EC 3.1.1.3). Catalysed by bile salt-stimulated lipase: CEL; patatin-like phospholipase domain-containing protein 3: PNPLA3; pancreatic triacylglycerol lipase: PNLIP; pancreatic lipase-related protein 1: LOC308508231; pancreatic lipase-related protein 2: LOC308508230; endothelial lipase: LIPG.
(3) 1-Acylglycerol => Glycerol. 1-Acylglycerol + H2O <=> Glycerol + Fatty acid (R01351, EC 3.1.1.23). Catalysed by abhydrolase domain-containing protein 16A: ABHD16A (308491504).

Reaction sequence 2 (genes listed for only part of it)
(1) sn-Glycerol 3-phosphate => 1-Acyl-sn-glycerol 3-phosphate. Reaction R00851.
(2) 1-Acyl-sn-glycerol 3-phosphate => Phosphatidate. Phosphatidate + CoA <=> 1-Acyl-sn-glycerol 3-phosphate + Acyl-CoA (R02241, EC 2.3.1.51). Catalysed by lysocardiolipin and lysophospholipid acyltransferase: LCLAT1 (308505545); lysophosphatidic acid acyltransferase / lysophosphatidylinositol acyltransferase: AGPAT4 (308493986), AGPAT3 (308506728); lysophosphatidiate acyltransferase: AGPAT5 (308497011).
(3) Phosphatidate => 1,2-Diacyl-sn-glycerol. Phosphatidate + H2O <=> 1,2-Diacyl-sn-glycerol + Orthophosphate (R02239, EC 3.1.3.4). Catalysed by phospholipid phosphatase: PLPP1 (308499872), PLPP3 (308501431), PLPP2 (308509541); phosphatidate phosphatase LPIN: LPIN3 (308491071), LPIN1 (308505691), LPIN2 (308509982); diacylglycerol diphosphate phosphatase / phosphatidate phosphatase: PLPP5 (308496996), PLPP4 (308508317).
(4) 1,2-Diacyl-sn-glycerol => Triacylglycerol. Triacylglycerol + CoA <=> 1,2-Diacyl-sn-glycerol + Acyl-CoA (R02251, EC 2.3.1.20). Catalysed by diacylglycerol O-acyltransferase 2: DGAT2 (308503585).

Further reactions
* 1-Acylglycerol => 1,2-Diacyl-sn-glycerol. Acyl-CoA + 1-Acylglycerol <=> CoA + 1,2-Diacyl-sn-glycerol (R03755, EC 2.3.1.22). Catalysed by 2-acylglycerol O-acyltransferase 1: MOGAT1 (308498829).
* Digalactosyl-diacylglycerol => 1,2-Diacyl-3-beta-D-galactosyl-sn-glycerol. Digalactosyl-diacylglycerol + H2O <=> 1,2-Diacyl-3-beta-D-galactosyl-sn-glycerol + D-Galactose (R04470, EC 3.2.1.22). Catalysed by alpha-galactosidase: GLA (308494398).
* 1-Acylglycerol => 1,2-Diacyl-sn-glycerol. 2,3-Dehydroacyl-CoA + 1-Acylglycerol <=> CoA + 1,2-Diacyl-sn-glycerol (R03756, EC 2.3.1.22). Catalysed by 2-acylglycerol O-acyltransferase 1: MOGAT1.
* Glycerone => Glycerone phosphate. ATP + Glycerone <=> ADP + Glycerone phosphate (R01011, EC 2.7.1.29). Catalysed by triose/dihydroxyacetone kinase / FAD-AMP lyase (cyclizing): TKFC (308504201).
* Glycerol <=> D-Glyceraldehyde. Glycerol + NAD+ <=> D-Glyceraldehyde + NADH + H+ (R01036, EC 1.1.1.21). Catalysed by aldehyde reductase: AKR1B1 (308492726).
* D-Glyceraldehyde <=> D-Glycerate. D-Glyceraldehyde + NAD+ + H2O <=> D-Glycerate + NADH + H+ (R01752, EC 1.2.1.3). Catalysed by aldehyde dehydrogenase family 9 member A1: ALDH9A1 (308487756).
* Glycerol <=> D-Glyceraldehyde. Glycerol + NADP+ <=> D-Glyceraldehyde + NADPH + H+ (R01041, EC 1.1.1.2, 1.1.1.21). Catalysed by alcohol dehydrogenase (NADP+): AKR1A1 (308500648); aldehyde reductase: AKR1B1.

The pathway described above: Glycerolipid metabolism - Rhinolophus hipposideros (lesser horseshoe bat)
KEGG pathway rhii00561
Class: Metabolism > Lipid metabolism

Modules complete in this genome
* Acylglycerol degradation (M00098)
